A KEGG organism pathway
Organism: Rhizorhabdus dicambivorans (Prokaryotes > Bacteria > Alphaproteobacteria > Rhizorhabdus)
The steps and any description are KEGG's general ones. This genome's genes are matched to them by orthology.

Interactions and regulation (reference wiring, genes placed by orthology):
Key: -> activation, -| inhibition, => induced expression, =| repressed expression, --- binding, -+- dissociation, ..> indirect effect, -/- lost interaction, ... state change.
CMV14_02785 [MMAB] -> Cob(II)alamin (binding/association)
Cobamide coenzyme -> CMV14_01110 [MUT]

Genes:
CMV14_02785: ATP:cob(I)alamin adenosyltransferase [K00798; EC 2.5.1.17]
CMV14_01110: methylmalonyl-CoA mutase [K01847; EC 5.4.99.2]
metH (CMV14_23565): methionine synthase [K00548; EC 2.1.1.13]
CMV14_23570: 5-methyltetrahydrofolate--homocysteine methyltransferase [K00548; EC 2.1.1.13]

The pathway described above: Cobalamin transport and metabolism - Rhizorhabdus dicambivorans
KEGG pathway rdi04980
Class: Organismal Systems > Digestive system
